Pathway: Fatty acid degradation - Paenibacillus chitinolyticus
KEGG pathway pchi00071
Organism: Paenibacillus chitinolyticus (Prokaryotes > Bacteria > Bacilli > Paenibacillus)
Derived from the reference map by orthology, which does not show that the pathway is active here.
Class: Metabolism > Lipid metabolism

## Reactions
(S)-3-Hydroxyhexadecanoyl-CoA <=> 3-Oxopalmitoyl-CoA. (S)-3-Hydroxyhexadecanoyl-CoA + NAD+ <=> 3-Oxopalmitoyl-CoA + NADH + H+ (R04737, EC 1.1.1.35). Catalysed by 3-hydroxyacyl-CoA dehydrogenase: PC41400_20880.
3-Oxopalmitoyl-CoA <=> Tetradecanoyl-CoA + Acetyl-CoA. Tetradecanoyl-CoA + Acetyl-CoA <=> CoA + 3-Oxopalmitoyl-CoA (R03991, EC 2.3.1.16). Catalysed by acetyl-CoA acyltransferase: PC41400_20875.
(S)-3-Hydroxytetradecanoyl-CoA <=> 3-Oxotetradecanoyl-CoA. (S)-3-Hydroxytetradecanoyl-CoA + NAD+ <=> 3-Oxotetradecanoyl-CoA + NADH (R04739, EC 1.1.1.35). Catalysed by 3-hydroxyacyl-CoA dehydrogenase: PC41400_20880.
3-Oxotetradecanoyl-CoA <=> Lauroyl-CoA + Acetyl-CoA. Lauroyl-CoA + Acetyl-CoA <=> CoA + 3-Oxotetradecanoyl-CoA (R03858, EC 2.3.1.16). Catalysed by acetyl-CoA acyltransferase: PC41400_20875.
(S)-3-Hydroxydodecanoyl-CoA <=> 3-Oxododecanoyl-CoA. (S)-3-Hydroxydodecanoyl-CoA + NAD+ <=> 3-Oxododecanoyl-CoA + NADH + H+ (R04741, EC 1.1.1.35). Catalysed by 3-hydroxyacyl-CoA dehydrogenase: PC41400_20880.
3-Oxododecanoyl-CoA <=> Decanoyl-CoA + Acetyl-CoA. Decanoyl-CoA + Acetyl-CoA <=> CoA + 3-Oxododecanoyl-CoA (R04742, EC 2.3.1.16). Catalysed by acetyl-CoA acyltransferase: PC41400_20875.
(S)-Hydroxydecanoyl-CoA <=> 3-Oxodecanoyl-CoA. (S)-Hydroxydecanoyl-CoA + NAD+ <=> 3-Oxodecanoyl-CoA + NADH + H+ (R04743, EC 1.1.1.35). Catalysed by 3-hydroxyacyl-CoA dehydrogenase: PC41400_20880.
3-Oxodecanoyl-CoA <=> Octanoyl-CoA + Acetyl-CoA. Octanoyl-CoA + Acetyl-CoA <=> CoA + 3-Oxodecanoyl-CoA (R03778, EC 2.3.1.16). Catalysed by acetyl-CoA acyltransferase: PC41400_20875.
(S)-3-Hydroxyoctanoyl-CoA <=> 3-Oxooctanoyl-CoA. (S)-3-Hydroxyoctanoyl-CoA + NAD+ <=> 3-Oxooctanoyl-CoA + NADH + H+ (R04745, EC 1.1.1.35). Catalysed by 3-hydroxyacyl-CoA dehydrogenase: PC41400_20880.
3-Oxooctanoyl-CoA <=> Hexanoyl-CoA + Acetyl-CoA. Hexanoyl-CoA + Acetyl-CoA <=> CoA + 3-Oxooctanoyl-CoA (R04747, EC 2.3.1.16). Catalysed by acetyl-CoA acyltransferase: PC41400_20875.
(S)-Hydroxyhexanoyl-CoA <=> 3-Oxohexanoyl-CoA. (S)-Hydroxyhexanoyl-CoA + NAD+ <=> 3-Oxohexanoyl-CoA + NADH + H+ (R04748, EC 1.1.1.35). Catalysed by 3-hydroxyacyl-CoA dehydrogenase: PC41400_20880.
3-Oxohexanoyl-CoA <=> Butanoyl-CoA + Acetyl-CoA. Acetyl-CoA + Butanoyl-CoA <=> CoA + 3-Oxohexanoyl-CoA (R01177, EC 2.3.1.16, 2.3.1.9). Catalysed by acetyl-CoA C-acetyltransferase: PC41400_26940; acetyl-CoA acyltransferase: PC41400_20875.
(S)-3-Hydroxybutanoyl-CoA <=> Acetoacetyl-CoA. (S)-3-Hydroxybutanoyl-CoA + NAD+ <=> Acetoacetyl-CoA + NADH + H+ (R01975, EC 1.1.1.35). Catalysed by 3-hydroxyacyl-CoA dehydrogenase: PC41400_20880.
Acetoacetyl-CoA <=> Acetyl-CoA. 2 Acetyl-CoA <=> CoA + Acetoacetyl-CoA (R00238, EC 2.3.1.16, 2.3.1.9). Catalysed by acetyl-CoA C-acetyltransferase: PC41400_26940; acetyl-CoA acyltransferase: PC41400_20875.
Hexadecanoic acid <=> Palmitoyl-CoA. ATP + Hexadecanoic acid + CoA <=> AMP + Palmitoyl-CoA + Diphosphate (R01280, EC 6.2.1.3). Catalysed by long-chain-fatty-acid---CoA ligase: PC41400_06585, PC41400_07750, PC41400_20860.
Primary alcohol <=> Aldehyde. Primary alcohol + NAD+ <=> Aldehyde + NADH + H+ (R00623, EC 1.1.1.1). Catalysed by acetaldehyde dehydrogenase / alcohol dehydrogenase: PC41400_23230.
Aldehyde <=> Fatty acid. Aldehyde + NAD+ + H2O <=> Fatty acid + NADH + H+ (R00631, EC 1.2.1.3). Catalysed by aldehyde dehydrogenase (NAD+): PC41400_12520, PC41400_24350.
Fatty acid => alpha-Hydroxy fatty acid. [Reduced NADPH---hemoprotein reductase] + Fatty acid + Oxygen <=> alpha-Hydroxy fatty acid + [Oxidized NADPH---hemoprotein reductase] + H2O (R04121, EC 1.14.14.1). Catalysed by cytochrome P450 / NADPH-cytochrome P450 reductase: PC41400_19730.

## Modules complete in this genome
beta-Oxidation, acyl-CoA synthesis (M00086)
